Methylamine degradation in Pontivivens insulae

Class: One-carbon metabolism. Proteins placed by automatic annotation (unreviewed entries).

Other members. Genes: POI8812_03517 (A0A2R8AG41)
